A KEGG organism pathway
Organism: Methylacidiphilum caldifontis (Prokaryotes > Bacteria > Verrucomicrobiota > Methylacidiphilum)
The steps and any description are KEGG's general ones. This genome's genes are matched to them by orthology.

Reaction sequence 1 (genes listed for only part of it):
1) Chorismate => 3-[(1-Carboxyvinyl)oxy]benzoate. Chorismate <=> 3-[(1-Carboxyvinyl)oxy]benzoate + H2O (R10666, EC 4.2.1.151). Catalysed by chorismate dehydratase: IT6_04450.
2) 3-[(1-Carboxyvinyl)oxy]benzoate => 6-Amino-6-deoxyfutalosine. S-Adenosyl-L-methionine + 3-[(1-Carboxyvinyl)oxy]benzoate + H2O <=> 6-Amino-6-deoxyfutalosine + L-Methionine + HCO3- (R10667, EC 2.5.1.120). Catalysed by aminodeoxyfutalosine synthase: mqnE (IT6_04370).
3) 6-Amino-6-deoxyfutalosine => Dehypoxanthine futalosine. Reaction R10668. No gene is listed for this step.
4) Dehypoxanthine futalosine => Cyclic dehypoxanthine futalosine. Dehypoxanthine futalosine + S-Adenosyl-L-methionine <=> Cyclic dehypoxanthine futalosine + 5'-Deoxyadenosine + L-Methionine (R08588, EC 1.21.98.1). Catalysed by cyclic dehypoxanthinyl futalosine synthase: mqnC (IT6_04445).
5) Cyclic dehypoxanthine futalosine => 1,4-Dihydroxy-6-naphthoate. Cyclic dehypoxanthine futalosine <=> 1,4-Dihydroxy-6-naphthoate + Glycerone (R08589, EC 4.1.99.29). Catalysed by 5,8-dihydroxy-2-naphthoate synthase: IT6_06120.

Further reactions:
4-Hydroxybenzoate + all-trans-Polyprenyl diphosphate => 4-Hydroxy-3-polyprenylbenzoate. all-trans-Polyprenyl diphosphate + 4-Hydroxybenzoate <=> 4-Hydroxy-3-polyprenylbenzoate + Diphosphate (R05000, EC 2.5.1.39). Catalysed by 4-hydroxybenzoate polyprenyltransferase: IT6_04375.
2-Methoxy-6-all-trans-polyprenyl-1,4-benzoquinol => 5-Methoxy-2-methyl-3-(all-trans-polyprenyl)benzene-1,4-diol. S-Adenosyl-L-methionine + 2-Methoxy-6-all-trans-polyprenyl-1,4-benzoquinol <=> S-Adenosyl-L-homocysteine + 5-Methoxy-2-methyl-3-(all-trans-polyprenyl)benzene-1,4-diol (R09737, EC 2.1.1.201). Catalysed by demethylmenaquinone methyltransferase / 2-methoxy-6-polyprenyl-1,4-benzoquinol methylase: IT6_01135.
Demethylmenaquinol => Menaquinol. Demethylmenaquinol + S-Adenosyl-L-methionine <=> Menaquinol + S-Adenosyl-L-homocysteine (R09736, EC 2.1.1.163). Catalysed by demethylmenaquinone methyltransferase / 2-methoxy-6-polyprenyl-1,4-benzoquinol methylase: IT6_01135.
4-Hydroxy-3-polyprenylbenzoate => 2-Polyprenylphenol. 2-Polyprenylphenol + CO2 <=> 4-Hydroxy-3-polyprenylbenzoate (R04985, EC 4.1.1.98). Catalysed by 4-hydroxy-3-polyprenylbenzoate decarboxylase: IT6_04065; flavin prenyltransferase: IT6_04380.
Phylloquinone => Phylloquinol. Phylloquinone + NADH + H+ <=> Phylloquinol + NAD+ (R03816, EC 1.6.5.2). Catalysed by NAD(P)H dehydrogenase (quinone): wrbA (IT6_00365).
Menaquinone => Menaquinol. Menaquinone + H+ + NADH <=> Menaquinol + NAD+ (R02964, EC 1.6.5.2). Catalysed by NAD(P)H dehydrogenase (quinone): wrbA.
2-Polyprenyl-6-methoxy-1,4-benzoquinone + S-Adenosyl-L-methionine <=> 2-Polyprenyl-3-methyl-6-methoxy-1,4-benzoquinone + S-Adenosyl-L-homocysteine (R08774). Catalysed by demethylmenaquinone methyltransferase / 2-methoxy-6-polyprenyl-1,4-benzoquinol methylase: IT6_01135.

Name of this pathway: Ubiquinone and other terpenoid-quinone biosynthesis - Methylacidiphilum caldifontis
KEGG pathway mcao00130
Class: Metabolism > Metabolism of cofactors and vitamins
